S-adenosyl-L-methionine biosynthesis in Litorimonas taeanensis

Class: Amino-acid biosynthesis. Proteins placed by automatic annotation (unreviewed entries).

Other members. Genes: DES40_1857 (A0A420WDK5)
